Butanoate metabolism - Pseudoxanthomonas suwonensis 11-1
KEGG pathway psu00650
Organism: Pseudoxanthomonas suwonensis 11-1 (Prokaryotes > Bacteria > other Gammaproteobacteria > Pseudoxanthomonas)
Genes are placed on KEGG's reference pathway by orthology. The organism may not use every step.
Class: Metabolism > Carbohydrate metabolism

## Ketone body biosynthesis, acetyl-CoA => acetoacetate/3-hydroxybutyrate/acetone (module M00088, partly present)
(1) Acetyl-CoA <=> Acetoacetyl-CoA. 2 Acetyl-CoA <=> CoA + Acetoacetyl-CoA (R00238, EC 2.3.1.9). Catalysed by acetyl-CoA C-acetyltransferase: Psesu_0097, Psesu_1637.
(2) Acetoacetyl-CoA + Acetyl-CoA => (S)-3-Hydroxy-3-methylglutaryl-CoA. Reaction R01978. No gene is listed for this step.
(3) (S)-3-Hydroxy-3-methylglutaryl-CoA => Acetoacetate + Acetyl-CoA. (S)-3-Hydroxy-3-methylglutaryl-CoA <=> Acetyl-CoA + Acetoacetate (R01360, EC 4.1.3.4). Catalysed by hydroxymethylglutaryl-CoA lyase: Psesu_1648.
(4) Acetoacetate <=> (R)-3-Hydroxybutanoate. (R)-3-Hydroxybutanoate + NAD+ <=> Acetoacetate + NADH + H+ (R01361, EC 1.1.1.30). Catalysed by 3-hydroxybutyrate dehydrogenase: Psesu_1253.
(5) From the product of step 3: Acetoacetate => Acetone. Reaction R01366. No gene is listed for this step.

## Further reactions
* Acetoacetate <=> Acetoacetyl-CoA. Succinyl-CoA + Acetoacetate <=> Succinate + Acetoacetyl-CoA (R00410, EC 2.8.3.5). Catalysed by 3-oxoacid CoA-transferase subunit A: Psesu_2444; 3-oxoacid CoA-transferase subunit B: Psesu_2443.
* Succinate <=> Fumarate. Quinone + Succinate <=> Hydroquinone + Fumarate (R02164, EC 1.3.5.1). Catalysed by succinate dehydrogenase flavoprotein subunit: Psesu_1298; succinate dehydrogenase iron-sulfur subunit: Psesu_1299; succinate dehydrogenase cytochrome b subunit: Psesu_1296; succinate dehydrogenase membrane anchor subunit: Psesu_1297.
* Pyruvate => (S)-2-Acetolactate. (S)-2-Acetolactate + CO2 <=> 2 Pyruvate (R00226, EC 2.2.1.6). Catalysed by acetolactate synthase I/II/III large subunit: Psesu_0444; acetolactate synthase II small subunit: Psesu_0443.
* Crotonoyl-CoA => Butanoyl-CoA. Butanoyl-CoA + NAD+ <=> Crotonoyl-CoA + NADH + H+ (R01171, EC 1.3.1.44). Catalysed by enoyl-[acyl-carrier protein] reductase / trans-2-enoyl-CoA reductase (NAD+): Psesu_2682.
* Crotonoyl-CoA <=> (S)-3-Hydroxybutanoyl-CoA. (S)-3-Hydroxybutanoyl-CoA <=> Crotonoyl-CoA + H2O (R03026, EC 4.2.1.150, 4.2.1.17). Catalysed by short-chain-enoyl-CoA hydratase: Psesu_0959; 3-hydroxyacyl-CoA dehydrogenase / enoyl-CoA hydratase / 3-hydroxybutyryl-CoA epimerase: Psesu_1994.
* (S)-3-Hydroxybutanoyl-CoA <=> Acetoacetyl-CoA. (S)-3-Hydroxybutanoyl-CoA + NAD+ <=> Acetoacetyl-CoA + NADH + H+ (R01975, EC 1.1.1.35). Catalysed by 3-hydroxyacyl-CoA dehydrogenase / enoyl-CoA hydratase / 3-hydroxybutyryl-CoA epimerase: Psesu_1994; 3-hydroxyacyl-CoA dehydrogenase: Psesu_1392.
* (S)-3-Hydroxybutanoyl-CoA <=> (R)-3-Hydroxybutanoyl-CoA (R03276, EC 5.1.2.3). Catalysed by 3-hydroxyacyl-CoA dehydrogenase / enoyl-CoA hydratase / 3-hydroxybutyryl-CoA epimerase: Psesu_1994.
* (R)-3-Hydroxybutanoyl-CoA <=> Acetoacetyl-CoA. (R)-3-Hydroxybutanoyl-CoA + NADP+ <=> Acetoacetyl-CoA + NADPH + H+ (R01977, EC 1.1.1.36). Catalysed by acetoacetyl-CoA reductase: Psesu_1356.
* (R)-3-Hydroxybutanoyl-CoA <=> Poly-beta-hydroxybutyrate. n (R)-3-Hydroxybutanoyl-CoA <=> Poly-beta-hydroxybutyrate + n CoA (R04254, EC 2.3.1.304). Catalysed by poly[(R)-3-hydroxyalkanoate] polymerase subunit PhaC: Psesu_1256; poly[(R)-3-hydroxyalkanoate] polymerase subunit PhaE: Psesu_1255.
* Poly-beta-hydroxybutyrate <=> (R)-3-((R)-3-Hydroxybutanoyloxy)butanoate. Poly-beta-hydroxybutyrate + H2O <=> Poly[(R)-3-hydroxybutanoate]x + (R)-3-((R)-3-Hydroxybutanoyloxy)butanoate (R05118, EC 3.1.1.75). Catalysed by poly(3-hydroxybutyrate) depolymerase: Psesu_1892.
* Succinyl-CoA <=> Succinate. Succinyl-CoA + Acetate <=> Acetyl-CoA + Succinate (R10343, EC 2.8.3.18). Catalysed by succinyl-CoA:acetate CoA-transferase: Psesu_0458.

## Compounds on the reference map, across all species
Pyruvate; Acetyl-CoA; L-Glutamate; 2-Oxoglutarate; Succinate; Succinyl-CoA; Fumarate; Methanol; Butanoyl-CoA; Acetoacetate; Acetone; Succinate semialdehyde; Butanoic acid; Acetoacetyl-CoA; 4-Aminobutanoate; (S)-3-Hydroxy-3-methylglutaryl-CoA; (R)-Malate; Diacetyl; (R)-Acetoin; Crotonoyl-CoA; 4-Hydroxybutanoic acid; (R)-3-Hydroxybutanoate; (S)-3-Hydroxybutanoyl-CoA; Maleic acid; Butanal; (S)-Acetoin; Propan-2-ol; Vinylacetyl-CoA; Glutaconyl-1-CoA; Butanoylphosphate; 2-Hydroxyglutarate; (R,R)-Butane-2,3-diol; (S,S)-Butane-2,3-diol; 2-Hydroxyglutaryl-CoA; (R)-3-Hydroxybutanoyl-CoA; (R)-3-((R)-3-Hydroxybutanoyloxy)butanoate; (S)-2-Acetolactate; 1-Butanol; Poly-beta-hydroxybutyrate; 3-Butynoate; 3-Butyn-1-al; 3-Butyn-1-ol; 4-Hydroxybutyryl-CoA; Methyl acetate; meso-2,3-Butanediol; Propane; Butane

## Related pathways
* Glycolysis / Gluconeogenesis; Citrate cycle (TCA cycle); Alanine, aspartate and glutamate metabolism; Arginine and proline metabolism; Pyruvate metabolism; Vitamin B6 metabolism
